# RNA polymerase - Dickeya aquatica
KEGG pathway daq03020
Organism: Dickeya aquatica (Prokaryotes > Bacteria > Enterobacteria > Dickeya)
Derived from the reference map by orthology, which does not show that the pathway is active here.
Class: Genetic Information Processing > Transcription

[Genes]
rpoB (DAQ1742_00291): DNA-directed RNA polymerase beta subunit [K03043; EC 2.7.7.6]
rpoC (DAQ1742_00292): DNA-directed RNA polymerase beta' subunit [K03046; EC 2.7.7.6]
rpoA (DAQ1742_04028): DNA-directed RNA polymerase alpha subunit [K03040; EC 2.7.7.6]
rpoZ (DAQ1742_00041): DNA-directed RNA polymerase omega subunit [K03060; EC 2.7.7.6]
